Pyridoxal 5'-phosphate biosynthesis in Geomicrobium halophilum

Class: Cofactor biosynthesis. Proteins placed by automatic annotation (unreviewed entries).

Member: pyridoxal 5'-phosphate synthase (glutamine hydrolyzing) (EC 4.3.3.6). Genes: pdxS (HNR44_002591, A0A841Q2H7)
  aldehydo-D-ribose 5-phosphate + D-glyceraldehyde 3-phosphate + L-glutamine = pyridoxal 5'-phosphate + L-glutamate + phosphate + 3 H2O + H(+) [RHEA:31507]
Member: pyridoxal 5'-phosphate synthase (glutamine hydrolyzing) (EC 4.3.3.6); glutaminase (EC 3.5.1.2). Genes: pdxT (HNR44_002592, A0A841PPD9)
  aldehydo-D-ribose 5-phosphate + D-glyceraldehyde 3-phosphate + L-glutamine = pyridoxal 5'-phosphate + L-glutamate + phosphate + 3 H2O + H(+) [RHEA:31507]
  L-glutamine + H2O = L-glutamate + NH4(+) [RHEA:15889]
